One subsystem of Flavobacterium_frigidarium_S26_bc22_testmultiplegenomes (TheMEMOLab/SalmonMicrobialGenomeAtlas_SMGA), a genome-scale metabolic model of Flavobacterium frigidarium: 18 reactions and 11 genes.

- 5-Deoxyadenosine + H2O -> 5-deoxyribose + Adenine in the cytosol. 5-deoxyadenosine nuclosidase, no gene assigned.
- 4-Guanidinobutanamide + H2O -> 4-Guanidinobutanoate + Ammonium in the cytosol. amidase (EC 3.5.1.4), encoded by Flavobacterium_frigidarium_S26_bc22__testmultiplegenomes.RAST.CDS.360.
- H2O + 2-Phenylacetamide -> Ammonium + phenylacetate in the cytosol. amidase (EC 3.5.1.11, 3.5.1.4), encoded by Flavobacterium_frigidarium_S26_bc22__testmultiplegenomes.RAST.CDS.360.
- Acetamide + H2O -> Acetate + Ammonium in the cytosol. amidase (EC 3.5.1.4), encoded by Flavobacterium_frigidarium_S26_bc22__testmultiplegenomes.RAST.CDS.360.
- Acrylamide + H2O -> acrylate + Ammonium in the cytosol. amidase (EC 3.5.1.4), encoded by Flavobacterium_frigidarium_S26_bc22__testmultiplegenomes.RAST.CDS.360.
- L-arginine + H+ -> agmatinium(2+) + CO2 in the cytosol. arginine decarboxylase (EC 4.1.1.19), encoded by Flavobacterium_frigidarium_S26_bc22__testmultiplegenomes.RAST.CDS.3291.
- agmatinium(2+) + H2O -> N-Carbamoylputrescine + Ammonium in the cytosol. Agmantine deiminase, encoded by Flavobacterium_frigidarium_S26_bc22__testmultiplegenomes.RAST.CDS.361.
- H2O + 2 H+ + N-Carbamoylputrescine -> CO2 + Ammonium + Putrescine in the cytosol. N-Carbamoylputrescine amidase, encoded by Flavobacterium_frigidarium_S26_bc22__testmultiplegenomes.RAST.CDS.360.
- 4-hydroxy-2-oxoglutarate(2-) <-> glyoxylate + Pyruvate in the cytosol. 2-dehydro-3-deoxy-phosphogluconate aldolase (EC 4.1.3.16, 4.1.3.42), encoded by Flavobacterium_frigidarium_S26_bc22__testmultiplegenomes.RAST.CDS.331 and Flavobacterium_frigidarium_S26_bc22__testmultiplegenomes.RAST.CDS.331.
- 5-Methylthio-D-ribose + ATP -> 5-Methylthio-5-deoxy-D-ribose 1-phosphate + ADP + H+ in the cytosol. 5-methylthioribose kinase (EC 2.7.1.100), encoded by Flavobacterium_frigidarium_S26_bc22__testmultiplegenomes.RAST.CDS.635.
- 2-Oxoglutarate + Ornithine -> L-Glutamate 5-semialdehyde + L-glutamate in the cytosol. ornithine transaminase (EC 2.6.1.13), encoded by Flavobacterium_frigidarium_S26_bc22__testmultiplegenomes.RAST.CDS.674.
- L-Glutamate 5-phosphate + H+ + NADPH <-> L-Glutamate 5-semialdehyde + NADP+ + phosphate in the cytosol. Glutamate-5-semialdehyde dehydrogenase, reversible, encoded by Flavobacterium_frigidarium_S26_bc22__testmultiplegenomes.RAST.CDS.3177.
- ATP + L-glutamate -> ADP + L-Glutamate 5-phosphate in the cytosol. glutamate 5-kinase (EC 2.7.2.11), encoded by Flavobacterium_frigidarium_S26_bc22__testmultiplegenomes.RAST.CDS.3176.
- NADP+ + L-proline <-> 1-Pyrroline-5-carboxylate + 2 H+ + NADPH in the cytosol. L-ProlineNADP+ 5-oxidoreductase, encoded by Flavobacterium_frigidarium_S26_bc22__testmultiplegenomes.RAST.CDS.1553.
- NAD+ + L-proline -> 1-Pyrroline-5-carboxylate + 2 H+ + NADH in the cytosol. L-ProlineNAD+ 5-Oxidoreductase (EC 1.5.1.2, 1.5.99.8), encoded by Flavobacterium_frigidarium_S26_bc22__testmultiplegenomes.RAST.CDS.1553.
- Acetyl-CoA + Spermidine -> N(1)-acetylspermidinium(2+) + CoA + H+ in the cytosol. Spermidine acetyltransferase (EC 2.3.1.57), encoded by Flavobacterium_frigidarium_S26_bc22__testmultiplegenomes.RAST.CDS.2420.
- Acetyl-CoA + Spermidine -> CoA + H+ + N(8)-acetylspermidinium(2+) in the cytosol. Spermidine acetyltransferase (N8) (EC 2.3.1.57, 2.6.1.29), encoded by Flavobacterium_frigidarium_S26_bc22__testmultiplegenomes.RAST.CDS.2420.
- Carbamoyl phosphate + N2-Succinyl-L-ornithine -> phosphate + N-succinyl-L-citrulline in the cytosol. N-succinyl-L-ornithine transcarbamylase, encoded by Flavobacterium_frigidarium_S26_bc22__testmultiplegenomes.RAST.CDS.3175.

Genes: Flavobacterium_frigidarium_S26_bc22__testmultiplegenomes.RAST.CDS.361, Flavobacterium_frigidarium_S26_bc22__testmultiplegenomes.RAST.CDS.360, Flavobacterium_frigidarium_S26_bc22__testmultiplegenomes.RAST.CDS.3291, Flavobacterium_frigidarium_S26_bc22__testmultiplegenomes.RAST.CDS.331, Flavobacterium_frigidarium_S26_bc22__testmultiplegenomes.RAST.CDS.3177, Flavobacterium_frigidarium_S26_bc22__testmultiplegenomes.RAST.CDS.3176, Flavobacterium_frigidarium_S26_bc22__testmultiplegenomes.RAST.CDS.635, Flavobacterium_frigidarium_S26_bc22__testmultiplegenomes.RAST.CDS.674, Flavobacterium_frigidarium_S26_bc22__testmultiplegenomes.RAST.CDS.1553, Flavobacterium_frigidarium_S26_bc22__testmultiplegenomes.RAST.CDS.2420, Flavobacterium_frigidarium_S26_bc22__testmultiplegenomes.RAST.CDS.3175

Subsystem: Arginine and proline metabolism